# Sh3bp5
Organism: Mus musculus (translated from human by orthology)
Identifier: Q9Z131
Protein name: SH3 domain-binding protein 5

Regulation collected from pathway and interaction resources:
1. Mapk9 (Mitogen-activated protein kinase 9) acts on Sh3bp5 [HPRD, HPRD-phos, PhosphoPoint, PhosphoSite, SIGNOR, SPIKE, iPTMnet, phosphoELM; PMID 15158451, 16964243, 18669648, 19413330, 20068231, 12167088, 16189514]
2. Mapk12 (Mitogen-activated protein kinase 12) activates Sh3bp5 [HPRD, HPRD-phos, PhosphoPoint, PhosphoSite, SIGNOR, Wang, iPTMnet, phosphoELM; PMID 15158451, 16964243, 18669648, 19413330, 20068231]
3. Btk (Tyrosine-protein kinase BTK) acts on Sh3bp5 [HINT, HPRD, Lit-BM-17, PhosphoPoint, SPIKE; PMID 10339589, 9571151, 17145710]
4. Mapk8 acts on Sh3bp5 [HPRD, Lit-BM-17, PhosphoPoint; PMID 12167088]
5. Ar (Androgen receptor) regulates transcription of Sh3bp5 [HTRIdb; PMID 20610535]
6. Esr1 (Estrogen receptor) regulates transcription of Sh3bp5 [HTRIdb, PAZAR, ReMap, DoRothEA confidence B; PMID 18414489]
7. Foxp3 (Forkhead box protein P3) regulates transcription of Sh3bp5 [HTRIdb; PMID 20554955]
8. Runx1 regulates transcription of Sh3bp5 [PAZAR, ReMap, DoRothEA confidence B; PMID 20019798]
9. Phosphorylation at Ser264 by Mapk12 [HPRD, KEA; PMID 15158451, 16964243, 18669648, 19413330, 20068231]; Mapk9 [HPRD, KEA; PMID 15158451, 16964243, 18669648, 19413330, 20068231]
10. Phosphorylation at Ser352 by Mapk12 [HPRD, KEA, SIGNOR; PMID 15158451]; Mapk9 [HPRD, KEA, SIGNOR; PMID 15158451]
11. Phosphorylation at Ser354 by Mapk12 [SIGNOR; PMID 15158451]; Mapk9 [SIGNOR; PMID 15158451]
12. Phosphorylation at Ser424 by Mapk12 [HPRD, KEA, PhosphoSite, SIGNOR, phosphoELM; PMID 15158451, 16964243, 18669648, 19413330, 20068231]; Mapk9 [HPRD, KEA, PhosphoSite, phosphoELM; PMID 15158451, 16964243, 18669648, 19413330, 20068231]